Gut microbiome atlas model msp_0539: Propanoate metabolism
Organism: unclassified Roseburia (metagenomic species pangenome msp_0539)
10 reactions.
The model file names no subsystems; reactions are grouped by the subsystem or pathway that their identifiers have in BiGG, VMH, KEGG or MetaCyc, so a group may be only a fragment of its pathway.

1. Propinol adenylate:CoA ligase (AMP-forming) (rxn00675), EC 6.2.1.1, 6.2.1.17
   CoA + Propionyladenylate -> AMP + Propionyl-CoA  (cytosol)

2. acetyl-CoA:phosphate acetyltransferase (rxn00670), EC 2.3.1.8
   Phosphate + H+ + Propionyl-CoA <-> CoA + Propionyl phosphate  (cytosol)

3. ATP:acetate phosphotransferase (rxn00985), EC 2.7.2.1, 2.7.2.15
   ADP + Propionyl phosphate -> ATP + H+ + Propionate  (cytosol)

4. Propanoyl-CoA:(acceptor) 2,3-oxidoreductase (rxn06691), EC 1.3.99.3
   Propionyl-CoA + Electron-transferring flavoprotein <-> Acrylyl-CoA + Reduced electron-transferring flavoprotein  (cytosol)

5. 2-oxobutanoate:ferredoxin 2-oxidoreductase (CoA-propanoylating) (rxn14178), EC 1.2.7.1, 1.2.7.2
   CoA + 2-Oxobutyrate + 2 Oxidizedferredoxin <-> CO2 + 2 H+ + Propionyl-CoA + 2 Reducedferredoxin  (cytosol)

6. 2-Hydroxybutyrate:NAD+ oxidoreductase (rxn00741), EC 1.1.1.27
   NADH + H+ + 2-Oxobutyrate -> NAD + 2-Hydroxybutyrate  (cytosol)

7. Glycerone-phosphate phospho-lyase (rxn00748), EC 4.2.3.3
   Glycerone-phosphate -> Phosphate + H+ + 2-Oxopropanal  (cytosol)

8. Propanoate:CoA ligase (AMP-forming) (rxn00986), EC 6.2.1.1, 6.2.1.17
   PPi + Propionyladenylate -> ATP + H+ + Propionate  (cytosol)

9. 2-Hydroxybutane-1,2,3-tricarboxylate hydro-lyase (rxn03060), EC 4.2.1.79
   2-Methylcitrate <-> H2O + cis-2-Methylaconitate  (cytosol)

10. Acetyl-CoA:formate C-acetyltransferase (rxn04794), EC 2.3.1.54
   CoA + 2-Oxobutyrate -> Formate + Propionyl-CoA  (cytosol)